Urea degradation in Pseudomonas cavernae

Class: Nitrogen metabolism. Proteins placed by automatic annotation (unreviewed entries).

Sub-pathway: CO(2) and NH(3) from urea (urease route)
Step 1 of 1: urease (EC 3.5.1.5). Genes: ureA (D3880_19975, A0A385Z5B9), ureC (D3880_19985, A0A385Z714), ureB (D3880_19980, A0A385Z7K9)
  urea + 2 H2O + H(+) = hydrogencarbonate + 2 NH4(+) [RHEA:20557]
